Organism: Pararobbsia alpina. Proteins placed by automatic annotation (unreviewed entries).

Sub-pathway: phenylpyruvate from prephenate
Step 1 of 1: prephenate dehydratase (EC 4.2.1.51); chorismate mutase (EC 5.4.99.5). Genes: pheA (LMG28138_01230, A0A6S7B9C1)
  prephenate + H(+) = 3-phenylpyruvate + CO2 + H2O [RHEA:21648]
  chorismate = prephenate [RHEA:13897]

Pathway: L-phenylalanine biosynthesis (amino-acid biosynthesis) in Pararobbsia alpina.
